# beta-Lactam resistance - Citrobacter farmeri
KEGG pathway cfar01501
Organism: Citrobacter farmeri (Prokaryotes > Bacteria > Enterobacteria > Citrobacter)
Projected from a reference pathway through KEGG orthologs, so not all of it need apply to this organism.
Class: Human Diseases > Drug resistance: antimicrobial

The beta-lactam antibiotics are the most widely used group of antibiotics, which exert their effect by interfering with the structural crosslinking of peptidoglycans in bacterial cell walls. Over the past decades, a rapid increase in the number of beta-lactam-resistant clinical isolates is observed. Bacterial resistance to beta-lactam antibiotics can be achieved by any of the following strategies: producing inactivating enzymes called beta-lactamases, altering the beta-lactam targets of penicillin-binding proteins (PBPs), reducing transport of beta-lactams into the periplasmic space via changes in porins, and using the mechanisms for exclusion of beta-lactams by way of efflux pumps. Resistance may result from intrinsic properties of organisms, through gene mutations, and through plasmid- and transposon-specified genes.

[Interactions and regulation (reference wiring, genes placed by orthology)]
- UDPMurNAc(oyl-L-Ala-D-gamma-Glu-L-Lys-D-Ala-D-Ala) inhibits CI104_14700 [ampR]/CI104_25670 [ampR]/CI104_25700 [ampR].
- CI104_17225 [ompC] activates beta-Lactam antibiotics.
- beta-Lactam antibiotics inhibits CI104_01760 [mrcA], CI104_07530 [mrdA], CI104_04870 [ftsI]/CI104_15160 [ftsI] and the complex of CI104_06575 [acrB]/CI104_08505 [acrB] + CI104_06580 [acrA] + CI104_03830 [tolC]/CI104_13630 [oprM]/CI104_22845 [oprM].
- beta-Lactam antibiotics indirectly activates CI104_06395 [ampG] and oppB group (oppB, oppD, CI104_13855 [oppA], CI104_14280 [oppA], CI104_14270 [oppC], CI104_14260 [oppF]).
- oppB group indirectly activates CI104_10605 [nagZ].
- CI104_06395 [ampG] indirectly activates CI104_10605 [nagZ].
- CI104_10605 [nagZ] indirectly inhibits CI104_14700 [ampR]/CI104_25670 [ampR]/CI104_25700 [ampR].
- beta-lactamase [blaOXA-1] inhibits beta-Lactam antibiotics.

[Genes]
- CI104_17225: porin OmpC [K09475]
- CI104_06395: AmpG family muropeptide MFS transporter [K08218]
- CI104_10605: beta-N-acetylhexosaminidase [K01207; EC 3.2.1.52]
- CI104_14700: LysR family transcriptional regulator [K17850]
- CI104_25670: LysR family transcriptional regulator [K17850]
- CI104_25700: LysR family transcriptional regulator [K17850]
- CI104_13855: peptide ABC transporter substrate-binding protein [K15580]
- CI104_14280: oligopeptide ABC transporter substrate-binding protein OppA [K15580]
- oppB (CI104_14275): oligopeptide ABC transporter permease OppB [K15581]
- CI104_14270: oligopeptide ABC transporter permease OppC [K15582]
- oppD (CI104_14265): oligopeptide ABC transporter ATP-binding protein OppD [K15583]
- CI104_14260: oligopeptide ABC transporter ATP-binding protein OppF [K10823]
- CI104_14705: SED family class
- CI104_06580: MexE family multidrug efflux RND transporter periplasmic adaptor subunit [K03585]
- CI104_06575: multidrug efflux RND transporter permease subunit [K18138]
- CI104_08505: multidrug efflux RND transporter permease subunit [K18138]
- CI104_13630: transporter [K18139]
- CI104_22845: TolC family protein [K18139]
- CI104_03830: outer membrane channel protein TolC [K12340]
- CI104_01760: carboxypeptidase/penicillin-binding protein 1A [K05366; EC 2.4.99.28, 3.4.16.4]
- CI104_07530: penicillin-binding protein 2 [K05515; EC 3.4.16.4]
- CI104_04870: peptidoglycan glycosyltransferase FtsI [K03587; EC 3.4.16.4]
- CI104_15160: peptidoglycan glycosyltransferase FtsI [K03587; EC 3.4.16.4]
- CI104_26520: class
- CI104_26785: class
- CI104_27485: class
- CI104_28625: class
- CI104_19205: class
- CI104_26890: class
- CI104_28570: carbapenem-hydrolyzing class
- CI104_26860: oxacillin-hydrolyzing class
- beta-lactamase: OXA-1 [K18790; EC 3.5.2.6]
- OXA-1: [EC:3.5.2.6]
